MapMan bin: RNA processing > RNA 3'-end processing > mRNA polyadenylation > Cleavage Factor II (CF-IIm) complex
Species: Avicennia marina
Database: MapMan bin assignment (PLAZA 5.0)
Identifier: 16.3.1.5
Parent bin: RNA processing > RNA 3'-end processing > mRNA polyadenylation
Child terms with annotated genes: RNA processing > RNA 3'-end processing > mRNA polyadenylation > Cleavage Factor II (CF-IIm) complex > component Clp1 (1); RNA processing > RNA 3'-end processing > mRNA polyadenylation > Cleavage Factor II (CF-IIm) complex > component Pcf11 (4)

RNA processing > RNA 3'-end processing > mRNA polyadenylation > Cleavage Factor II (CF-IIm) complex > component Clp1 (1):
- MSTRG.1703

RNA processing > RNA 3'-end processing > mRNA polyadenylation > Cleavage Factor II (CF-IIm) complex > component Pcf11 (4):
- MSTRG.10351
- MSTRG.19231
- MSTRG.22220
- MSTRG.24375
